Organism: Planococcus rifietoensis. Proteins placed by automatic annotation (unreviewed entries).

Sub-pathway: L-histidine from 5-phospho-alpha-D-ribose 1-diphosphate
Step 1 of 9: ATP phosphoribosyltransferase (EC 2.4.2.17). Genes: hisG (AUC31_04555, A0A0U2Z5X0)
  1-(5-phospho-beta-D-ribosyl)-ATP + diphosphate = 5-phospho-alpha-D-ribose 1-diphosphate + ATP [RHEA:18473]
Step 3 of 9: phosphoribosyl-AMP cyclohydrolase (EC 3.5.4.19); phosphoribosyl-ATP diphosphatase (EC 3.6.1.31). Genes: hisI (AUC31_04525, A0A0U2P9M1)
  1-(5-phospho-beta-D-ribosyl)-5'-AMP + H2O = 1-(5-phospho-beta-D-ribosyl)-5-[(5-phospho-beta-D-ribosylamino)methylideneamino]imidazole-4-carboxamide [RHEA:20049]
  1-(5-phospho-beta-D-ribosyl)-ATP + H2O = 1-(5-phospho-beta-D-ribosyl)-5'-AMP + diphosphate + H(+) [RHEA:22828]
Step 4 of 9: 1-(5-phosphoribosyl)-5-[(5-phosphoribosylamino)methylideneamino]imidazole-4-carboxamide isomerase (EC 5.3.1.16). Genes: hisA (AUC31_04535, A0A0U2N412)
  1-(5-phospho-beta-D-ribosyl)-5-[(5-phospho-beta-D-ribosylamino)methylideneamino]imidazole-4-carboxamide = 5-[(5-phospho-1-deoxy-D-ribulos-1-ylimino)methylamino]-1-(5-phospho-beta-D-ribosyl)imidazole-4-carboxamide [RHEA:15469]
Step 5 of 9: imidazole glycerol-phosphate synthase (EC 4.3.2.10). Genes: hisF (AUC31_04530, A0A0U2XPS6)
  5-[(5-phospho-1-deoxy-D-ribulos-1-ylimino)methylamino]-1-(5-phospho-beta-D-ribosyl)imidazole-4-carboxamide + L-glutamine = D-erythro-1-(imidazol-4-yl)glycerol 3-phosphate + 5-amino-1-(5-phospho-beta-D-ribosyl)imidazole-4-carboxamide + L-glutamate + H(+) [RHEA:24793]
Step 5 of 9: imidazole glycerol-phosphate synthase (EC 4.3.2.10); glutaminase (EC 3.5.1.2). Genes: hisH (AUC31_04540, A0A0U2YIU2)
  5-[(5-phospho-1-deoxy-D-ribulos-1-ylimino)methylamino]-1-(5-phospho-beta-D-ribosyl)imidazole-4-carboxamide + L-glutamine = D-erythro-1-(imidazol-4-yl)glycerol 3-phosphate + 5-amino-1-(5-phospho-beta-D-ribosyl)imidazole-4-carboxamide + L-glutamate + H(+) [RHEA:24793]
  L-glutamine + H2O = L-glutamate + NH4(+) [RHEA:15889]
Step 6 of 9: imidazoleglycerol-phosphate dehydratase (EC 4.2.1.19). Genes: hisB (AUC31_04545, A0A0U2XL74)
  D-erythro-1-(imidazol-4-yl)glycerol 3-phosphate = 3-(imidazol-4-yl)-2-oxopropyl phosphate + H2O [RHEA:11040]
Step 7 of 9: histidinol-phosphate transaminase (EC 2.6.1.9). Genes: hisC (AUC31_08770, A0A0U2Z603)
  L-histidinol phosphate + 2-oxoglutarate = 3-(imidazol-4-yl)-2-oxopropyl phosphate + L-glutamate [RHEA:23744]
Step 8 of 9: histidinol-phosphatase (EC 3.1.3.15). Genes: AUC31_03620 (A0A0U2XMU9)
  L-histidinol phosphate + H2O = L-histidinol + phosphate [RHEA:14465]
Step 9 of 9: histidinol dehydrogenase (EC 1.1.1.23). Genes: hisD (AUC31_04550, A0A0U2Z3Z2)
  L-histidinol + 2 NAD(+) + H2O = L-histidine + 2 NADH + 3 H(+) [RHEA:20641]

Not placed at a step:
Other members. Genes: hisZ (AUC31_04560, A0A0U2YPC6)

Pathway: L-histidine biosynthesis (amino-acid biosynthesis) in Planococcus rifietoensis.
